Organism: Aquilegia oxysepala
Source: MapMan bin assignment (PLAZA 5.0)

Genes assigned to this bin (1):
- Aqoxy2G01125

MapMan bin: Cellular respiration > oxidative phosphorylation > NADH dehydrogenase complex > module Q (electron output) > component NQO9/TYKY
Identifier: 2.4.1.2.4
Parent bin: Cellular respiration > oxidative phosphorylation > NADH dehydrogenase complex > module Q (electron output)
